Organism: Paenibacillus wynnii. Proteins placed by automatic annotation (unreviewed entries).

Sub-pathway: FAD from FMN
Step 1 of 1: FAD synthase (EC 2.7.7.2); riboflavin kinase (EC 2.7.1.26). Genes: PWYN_23025 (A0A098M4J9)
  FMN + ATP + H(+) = FAD + diphosphate [RHEA:17237]
  riboflavin + ATP = FMN + ADP + H(+) [RHEA:14357]

Pathway: FAD biosynthesis (cofactor biosynthesis) in Paenibacillus wynnii.
